Organism: Carica papaya
Source: PlantRegMap
Method: promoter motif matches that lie in conserved elements or pass the FunTFBS conservation filter

Targets with a functional binding site (FunTFBS) (6):
evm.TU.supercontig_19.107, evm.TU.supercontig_2.162, evm.TU.supercontig_25.136, evm.TU.supercontig_27.3, evm.TU.supercontig_3.356, evm.TU.supercontig_37.152

Targets with a motif in a conserved element (22):
evm.TU.supercontig_1.412, evm.TU.supercontig_108.8, evm.TU.supercontig_11.171, evm.TU.supercontig_114.1, evm.TU.supercontig_12.183, evm.TU.supercontig_12.56, evm.TU.supercontig_1253.1, evm.TU.supercontig_158.5, evm.TU.supercontig_18.145, evm.TU.supercontig_20.135, evm.TU.supercontig_20.171, evm.TU.supercontig_20.172, evm.TU.supercontig_30.12, evm.TU.supercontig_373.1, evm.TU.supercontig_4.41, evm.TU.supercontig_47.61, evm.TU.supercontig_5.279, evm.TU.supercontig_576.1, evm.TU.supercontig_64.33, evm.TU.supercontig_66.121, evm.TU.supercontig_727.2, evm.TU.supercontig_92.12

Regulon: evm.TU.supercontig_145.3 targets
